AGORA2 Aeromicrobium massiliense JC14: Histidine metabolism
Organism: Aeromicrobium massiliense JC14
13 reactions and 17 genes.

1. ATP phosphoribosyltransferase, EC 2.4.2.17
   ATP + 5-Phospho-alpha-D-ribose 1-diphosphate -> Diphosphate + 1-(5-Phosphoribosyl)-ATP  (cytosol)
   Genes: HGAM_RS16240
   MetaNetX MNXR68424

2. phosphoribosyl-ATP pyrophosphatase, EC 3.6.1.31
   H2O + 1-(5-Phosphoribosyl)-ATP -> H+ + Diphosphate + 1-(5-Phosphoribosyl)-AMP  (cytosol)
   Genes: HGAM_RS16235 and HGAM_RS15530
   MetaNetX MNXR4426

3. phosphoribosyl-AMP cyclohydrolase, EC 3.5.4.19
   H2O + 1-(5-Phosphoribosyl)-AMP -> 1-(5-Phosphoribosyl)-5-[(5-phosphoribosylamino)methylideneamino]imidazole-4-carboxamide  (cytosol)
   Genes: HGAM_RS16235 and HGAM_RS15530
   MetaNetX MNXR4424

4. 1-(5-phosphoribosyl)-5-[(5-phosphoribosylamino)methylideneamino)imidazole-4-carboxamide isomerase, EC 5.3.1.16
   1-(5-Phosphoribosyl)-5-[(5-phosphoribosylamino)methylideneamino]imidazole-4-carboxamide <-> 5-[(5-phospho-1-deoxyribulos-1-ylamino)methylideneamino]-1-(5-phosphoribosyl)imidazole-4-carboxamide  (cytosol)
   Genes: HGAM_RS15505
   MetaNetX MNXR4439

5. Imidazole-glycerol-3-phosphate synthase, EC 2.4.2.-
   L-glutamine + 5-[(5-phospho-1-deoxyribulos-1-ylamino)methylideneamino]-1-(5-phosphoribosyl)imidazole-4-carboxamide -> 5-Amino-1-(5-Phospho-D-ribosyl)imidazole-4-carboxamide + D-erythro-1-(Imidazol-4-yl)glycerol 3-phosphate + L-glutamate + H+  (cytosol)
   Genes: HGAM_RS15515 and HGAM_RS15495
   MetaNetX MNXR31741

6. imidazoleglycerol-phosphate dehydratase, EC 4.2.1.19
   D-erythro-1-(Imidazol-4-yl)glycerol 3-phosphate -> H2O + 3-(Imidazol-4-yl)-2-oxopropyl phosphate  (cytosol)
   Genes: HGAM_RS15490
   MetaNetX MNXR3090

7. Histidinol-phosphate aminotransferase (EC 2.6.1.9)
   2-Oxoglutarate + L-Histidinol phosphate <-> L-glutamate + 3-(Imidazol-4-yl)-2-oxopropyl phosphate  (cytosol)
   Genes: HGAM_RS15485 and HGAM_RS04265
   MetaNetX MNXR31722

8. Nforglu[c] amidohydrolase, EC 3.5.1.68
   H2O + N-Formyl-L-glutamate <-> Formate + L-glutamate  (cytosol)
   Genes: HGAM_RS17105 or HGAM_RS17675
   MetaNetX MNXR31971

9. histidinol-phosphatase, EC 3.1.3.15
   H2O + L-Histidinol phosphate -> L-Histidinol + phosphate  (cytosol)
   Genes: HGAM_RS09085
   MetaNetX MNXR2969

10. L-histidinol:NAD+ oxidoreductase
   L-Histidinol + NAD+ <-> H+ + L-Histidinal + NADH  (cytosol)
   Genes: HGAM_RS15480
   MetaNetX MNXR58251

11. L-histidinal:NAD+ oxidoreductase
   H2O + L-Histidinal + NAD+ -> 2 H+ + L-histidine + NADH  (cytosol)
   Genes: HGAM_RS15480
   MetaNetX MNXR59227

12. Imidazole Acetaldeyde Dehydrogenase, EC 1.2.1.3
   H2O + imidazole-4-acetaldehyde + NAD+ -> 2 H+ + imidazol-4-ylacetate + NADH  (cytosol)
   Genes: HGAM_RS06690 or HGAM_RS01625 or HGAM_RS06960
   Rhea 31062; KEGG R04065; MetaNetX MNXR95745

13. iad[c] amidohydrolase, EC 3.5.1.4
   H2O + Indole-3-acetamide -> indole-3-acetate + Ammonium  (cytosol)
   Genes: HGAM_RS17360
   MetaNetX MNXR81679